Tetrahydrofolate interconversion in Leptospira ryugenii

Class: One-carbon metabolism. Proteins placed by automatic annotation (unreviewed entries).

Member: glycine hydroxymethyltransferase (EC 2.1.2.1). Genes: glyA (LPTSP4_13430, A0A2P2DYX1)
  (6R)-5,10-methylene-5,6,7,8-tetrahydrofolate + glycine + H2O = (6S)-5,6,7,8-tetrahydrofolate + L-serine [RHEA:15481]
Member: methylenetetrahydrofolate reductase (NADH) (EC 1.5.1.54); methylenetetrahydrofolate reductase [NAD(P)H] (EC 1.5.1.20). Genes: metF (LPTSP4_30420, A0A2P2E3T8)
  (6S)-5-methyl-5,6,7,8-tetrahydrofolate + NAD(+) = (6R)-5,10-methylene-5,6,7,8-tetrahydrofolate + NADH + H(+) [RHEA:19821]
Member: methenyltetrahydrofolate cyclohydrolase (EC 3.5.4.9); methylenetetrahydrofolate dehydrogenase (NADP(+)) (EC 1.5.1.5). Genes: folD (LPTSP4_06210, A0A2P2DWV1)
  (6R)-5,10-methenyltetrahydrofolate + H2O = (6R)-10-formyltetrahydrofolate + H(+) [RHEA:23700]
  (6R)-5,10-methylene-5,6,7,8-tetrahydrofolate + NADP(+) = (6R)-5,10-methenyltetrahydrofolate + NADPH [RHEA:22812]
